Non-phosphorylated Entner-Doudoroff pathway in Peptacetobacter hiranonis DSM 13275

Genome GCF_008151785.1 (Clostridia); 3 of 11 orthologous groups present.

- Gdh, Glucose 1-dehydrogenase (COG1063; EC 1.1.1.47): KGNDJEFE_RS02350 (WP_040410477.1, 349 aa), KGNDJEFE_RS06745 (WP_006440258.1, 421 aa), KGNDJEFE_RS08660 (WP_006439096.1, 350 aa), KGNDJEFE_RS08665 (WP_006439095.1, 345 aa)
- GntF, Gluconate kinase (COG1070; EC 2.7.1.12): KGNDJEFE_RS01305 (WP_006441018.1, 488 aa)
- Gad, Gluconate dehydratase (COG4948; EC 4.2.1.39): KGNDJEFE_RS01020 (WP_006440967.1, 357 aa)
Not found in this genome: Gld (COG2303), Gnl (COG3386), GntK (COG3265), CutA (COG1529), CutB (COG1319), CutC (COG2080), GckA (COG2379), GarK (COG1929)
